One subsystem of EMBL GEMs Streptomyces avermitilis MA 4680 NBRC 14893, a genome-scale metabolic model of Streptomyces avermitilis MA 4680 NBRC 14893: 10 reactions and 17 genes.
The model file names no subsystems; reactions are grouped by the subsystem or pathway that their identifiers have in BiGG, VMH, KEGG or MetaCyc, so a group may be only a fragment of its pathway.

1. D-serine dehydrogenase
   Nicotinamide adenine dinucleotide phosphate + D-Serine <-> 2-Aminomalonate semialdehyde + H+ + Nicotinamide adenine dinucleotide phosphate - reduced  (cytosol)
   Genes: WP_010986178.1

2. L-serine dehydrogenase, EC 1.1.1.276
   Nicotinamide adenine dinucleotide phosphate + L-Serine <-> 2-Aminomalonate semialdehyde + H+ + Nicotinamide adenine dinucleotide phosphate - reduced  (cytosol)
   Genes: WP_010986178.1

3. Glycerate kinase, EC 2.7.1.31
   ATP + (R)-Glycerate -> D-Glycerate 2-phosphate + ADP + H+  (cytosol)
   Genes: WP_010983357.1

4. Phosphoglycerate dehydrogenase, EC 1.1.1.95
   3-Phospho-D-glycerate + Nicotinamide adenine dinucleotide -> 3-Phosphohydroxypyruvate + H+ + Nicotinamide adenine dinucleotide - reduced  (cytosol)
   Genes: WP_010984162.1 or WP_010988876.1

5. Phosphoserine transaminase, EC 2.6.1.52
   3-Phosphohydroxypyruvate + L-Glutamate -> 2-Oxoglutarate + O-Phospho-L-serine  (cytosol)
   Genes: WP_010985314.1

6. Phosphoserine phosphatase (L-serine), EC 3.1.3.3
   H2O + O-Phospho-L-serine -> Phosphate + L-Serine  (cytosol)
   Genes: WP_010983706.1 or WP_010987870.1 or WP_078234366.1

7. Glycine hydroxymethyltransferase, reversible, EC 2.1.2.1
   L-Serine + 5,6,7,8-Tetrahydrofolate <-> Glycine + H2O + 5,10-Methylenetetrahydrofolate  (cytosol)
   Genes: WP_010984207.1 or WP_010984340.1 or WP_010984850.1

8. Glycine C-acetyltransferase, EC 2.3.1.37
   Acetyl-CoA + Glycine <-> L-2-Amino-3-oxobutanoate + Coenzyme A  (cytosol)
   Genes: WP_010981537.1 or WP_037646184.1

9. L-serine deaminase, EC 4.3.1.19
   L-Serine -> Ammonium + Pyruvate  (cytosol)
   Genes: WP_010984208.1 or WP_010984732.1

10. L-threonine dehydrogenase, EC 1.1.1.103
   Nicotinamide adenine dinucleotide + L-Threonine -> L-2-Amino-3-oxobutanoate + H+ + Nicotinamide adenine dinucleotide - reduced  (cytosol)
   Genes: WP_010983067.1 or WP_010987754.1

Genes: WP_010986178.1, WP_010984207.1, WP_010984340.1, WP_010984850.1, WP_010981537.1, WP_037646184.1, WP_010983357.1, WP_010984162.1, WP_010988876.1, WP_010985314.1, WP_010983706.1, WP_010987870.1, WP_078234366.1, WP_010984208.1, WP_010984732.1, WP_010983067.1, WP_010987754.1

Subsystem: Glycine and Serine Metabolism